AMP biosynthesis via de novo pathway in Daphnia pulex

Class: Purine metabolism. Proteins placed by automatic annotation (unreviewed entries).

Sub-pathway: AMP from IMP
Step 1 of 2: adenylosuccinate synthase (EC 6.3.4.4). Genes: DAPPUDRAFT_300994 (E9HG20)
  IMP + L-aspartate + GTP = N(6)-(1,2-dicarboxyethyl)-AMP + GDP + phosphate + 2 H(+) [RHEA:15753]
Step 2 of 2: adenylosuccinate lyase (EC 4.3.2.2). Genes: DAPPUDRAFT_306459 (E9FZ47)
  N(6)-(1,2-dicarboxyethyl)-AMP = fumarate + AMP [RHEA:16853]
  (2S)-2-[5-amino-1-(5-phospho-beta-D-ribosyl)imidazole-4-carboxamido]succinate = 5-amino-1-(5-phospho-beta-D-ribosyl)imidazole-4-carboxamide + fumarate [RHEA:23920]
